Protoporphyrin-IX biosynthesis in Anopheles quadriannulatus

Class: Porphyrin-containing compound metabolism. Proteins placed by automatic annotation (unreviewed entries).

Sub-pathway: 5-aminolevulinate from glycine
Step 1 of 1: 5-aminolevulinate synthase (EC 2.3.1.37). Genes: AQUA008107 (A0A182XE54)
  succinyl-CoA + glycine + H(+) = 5-aminolevulinate + CO2 + CoA [RHEA:12921]

Sub-pathway: coproporphyrinogen-III from 5-aminolevulinate
Step 1 of 4: porphobilinogen synthase (EC 4.2.1.24). Genes: AQUA001245 (A0A182WUN9)
  2 5-aminolevulinate = porphobilinogen + 2 H2O + H(+) [RHEA:24064]
Step 3 of 4: uroporphyrinogen-III synthase (EC 4.2.1.75). Genes: AQUA001086 (A0A182WU81)
  hydroxymethylbilane = uroporphyrinogen III + H2O [RHEA:18965]
Step 4 of 4: uroporphyrinogen decarboxylase (EC 4.1.1.37). Genes: AQUA010130 (A0A182XJU4)
  uroporphyrinogen III + 4 H(+) = coproporphyrinogen III + 4 CO2 [RHEA:19865]

Sub-pathway: protoporphyrin-IX from protoporphyrinogen-IX
Step 1 of 1: protoporphyrinogen oxidase (EC 1.3.3.4). Genes: AQUA001510 (A0A182WVF4)
  protoporphyrinogen IX + 3 O2 = protoporphyrin IX + 3 H2O2 [RHEA:25576]

Not placed at a step:
Other members. Genes: AQUA001144 (A0A182WUD9), AQUA003073 (A0A182WZV7)
